Methionine biosynthesis in Magnetospira QH-2

Genome GCF_000968135.1 (Alphaproteobacteria); 7 of 10 orthologous groups present.

- ThrA, Homoserine dehydrogenase (COG0460; EC 1.1.1.3): MGMAQ_RS08410 (WP_046021184.1, 430 aa)
- MetC, Cystathionine gamma-synthase (COG0626; EC 2.5.1.48): MGMAQ_RS07585 (WP_046021062.1, 391 aa), MGMAQ_RS13770 (WP_046021992.1, 397 aa)
- MET2, Homoserine O-acetyltransferase (COG2021; EC 2.3.1.31): MGMAQ_RS14265 (WP_046022067.1, 393 aa)
- MET17, O-acetylhomoserine sulfhydrylase (COG2873; EC 2.5.1.49): MGMAQ_RS09325 (WP_046021329.1, 430 aa)
- MetH1, Methionine synthase I (cobalamin-dependent), methyltransferase domain (COG0646; EC 2.1.1.13): MGMAQ_RS02495 (WP_046020292.1, 1156 aa)
- MetH2, Methionine synthase I, cobalamin-binding domain (COG1410; EC 2.1.1.13): MGMAQ_RS02495 (WP_046020292.1, 1156 aa)
- MetK, S-adenosylmethionine synthetase (COG0192; EC 2.5.1.6): MGMAQ_RS18780 (WP_046022756.1, 405 aa)
Not found in this genome: MetA (COG1897), MetE (COG0620), MetK2 (COG1812)
